Organism: Mus musculus (translated from human by orthology)
Evidence: text mining, prediction, high-throughput screens or automatic expansion of pathway diagrams; not curated as such by hand

Text-mined or predicted regulation:
- E2f4 (Transcription factor E2F4) regulates transcription of [this gene product] [HTRIdb, ReMap, DoRothEA confidence D; PMID 17531812]
- Transcription factors without a cited paper, each regulates transcription of [this gene product]: Brf2, Six5, Sp4, Zbtb11, Zbtb33, Znf592 [ReMap, DoRothEA confidence D]; Ctcf, Egr1, Foxa1, Foxp1, Spi1, Znf263 [PAZAR, DoRothEA confidence D]; E2f1 [RegNetwork, TRED, DoRothEA confidence D]; Elk1 [JASPAR, ReMap, DoRothEA confidence C]; Ets1 [JASPAR, PAZAR, DoRothEA confidence C]; Gtf2b [ENCODE-proximal]

Target: Pih1d1
Identifier: Q9CQJ2
Protein name: PIH1 domain-containing protein 1